A KEGG organism pathway
Organism: Bradyrhizobium quebecense (Prokaryotes > Bacteria > Alphaproteobacteria > Bradyrhizobium)
The steps and any description are KEGG's general ones. This genome's genes are matched to them by orthology.

Reaction sequence 1
(1) Acetyl-CoA + Oxaloacetate <=> Citrate. Citrate + CoA <=> Acetyl-CoA + H2O + Oxaloacetate (R00351, EC 2.3.3.1). Catalysed by citrate synthase: gltA (J4P68_0000800), J4P68_0021335, J4P68_0021340.
(2) Citrate <=> cis-Aconitate. Citrate <=> cis-Aconitate + H2O (R01325, EC 4.2.1.3). Catalysed by aconitate hydratase A / 2-methylisocitrate dehydratase: acnA (J4P68_0018300).
(3) cis-Aconitate <=> Isocitrate. Isocitrate <=> cis-Aconitate + H2O (R01900, EC 4.2.1.3). Catalysed by aconitate hydratase A / 2-methylisocitrate dehydratase: acnA.
(4) Isocitrate => Glyoxylate. Isocitrate <=> Succinate + Glyoxylate (R00479, EC 4.1.3.1). Catalysed by isocitrate/methylisocitrate lyase: J4P68_0029590.
(5) Acetyl-CoA + Glyoxylate <=> (S)-Malate. (S)-Malate + CoA <=> Acetyl-CoA + H2O + Glyoxylate (R00472, EC 2.3.3.9). Catalysed by malate synthase: J4P68_0023565.
(6) (S)-Malate <=> Oxaloacetate. (S)-Malate + NAD+ <=> Oxaloacetate + NADH + H+ (R00342, EC 1.1.1.37). Catalysed by malate dehydrogenase: mdh (J4P68_0018250).

Reaction sequence 2
(1) Propanoyl-CoA => (S)-Methylmalonyl-CoA. ATP + Propanoyl-CoA + HCO3- <=> ADP + Orthophosphate + (S)-Methylmalonyl-CoA (R01859, EC 6.4.1.3). Catalysed by propionyl-CoA carboxylase alpha subunit: J4P68_0002620; propionyl-CoA carboxylase beta subunit: J4P68_0002910.
(2) (S)-Methylmalonyl-CoA => (R)-Methylmalonyl-CoA. (R)-Methylmalonyl-CoA <=> (S)-Methylmalonyl-CoA (R02765, EC 5.1.99.1). Catalysed by methylmalonyl-CoA/ethylmalonyl-CoA epimerase: mce (J4P68_0001010).
(3) (R)-Methylmalonyl-CoA <=> Succinyl-CoA (R00833, EC 5.4.99.2). Catalysed by methylmalonyl-CoA mutase: scpA (J4P68_0032475), J4P68_0032485.

Reaction sequence 3 (genes listed for only part of it)
(1) D-Ribulose 1,5-bisphosphate => 2-Phosphoglycolate + 3-Phospho-D-glycerate. D-Ribulose 1,5-bisphosphate + Oxygen <=> 3-Phospho-D-glycerate + 2-Phosphoglycolate (R03140, EC 4.1.1.39). Catalysed by ribulose-bisphosphate carboxylase large chain: J4P68_0033480; ribulose-bisphosphate carboxylase small chain: J4P68_0033485.
(2) 2-Phosphoglycolate => Glycolate. 2-Phosphoglycolate + H2O <=> Glycolate + Orthophosphate (R01334, EC 3.1.3.18). Catalysed by phosphoglycolate phosphatase: J4P68_0009070, J4P68_0035255.
(3) Glycolate + Oxygen <=> Glyoxylate + Hydrogen peroxide (R00475, EC 1.1.3.15). Catalysed by glycolate dehydrogenase FAD-linked subunit: J4P68_0012240; glycolate dehydrogenase FAD-binding subunit: J4P68_0012225; glycolate dehydrogenase iron-sulfur subunit: glcF (J4P68_0012220).
(4) Hydrogen peroxide => Oxygen. 2 Hydrogen peroxide <=> Oxygen + 2 H2O (R00009, EC 1.11.1.6). Catalysed by catalase: J4P68_0003720, J4P68_0028245.
(5) From the product of step 3: Glyoxylate + L-Glutamate => 2-Oxoglutarate + Glycine. Glycine + 2-Oxoglutarate <=> Glyoxylate + L-Glutamate (R00372, EC 2.6.1.44, 2.6.1.-). Catalysed by alanine-glyoxylate transaminase / serine-glyoxylate transaminase / serine-pyruvate transaminase: J4P68_0006945, J4P68_0006960, J4P68_0017795; 2-aminoadipate transaminase: J4P68_0030050.
  Alternative to step 5: Glyoxylate => Glycine. L-Alanine + Glyoxylate <=> Pyruvate + Glycine (R00369, EC 2.6.1.44, 2.6.1.-). Catalysed by alanine-glyoxylate transaminase / serine-glyoxylate transaminase / serine-pyruvate transaminase: J4P68_0006945, J4P68_0006960, J4P68_0017795; 2-aminoadipate transaminase: J4P68_0030050.
(6) Glycine => L-Serine. 5,10-Methylenetetrahydrofolate + Glycine + H2O <=> Tetrahydrofolate + L-Serine (R00945, EC 2.1.2.1). Catalysed by glycine hydroxymethyltransferase: J4P68_0001670, J4P68_0010805.
(7) L-Serine + Glyoxylate <=> Hydroxypyruvate + Glycine (R00588, EC 2.6.1.45). Catalysed by alanine-glyoxylate transaminase / serine-glyoxylate transaminase / serine-pyruvate transaminase: J4P68_0006945, J4P68_0006960, J4P68_0017795.
(8) Hydroxypyruvate => D-Glycerate. D-Glycerate + NAD+ <=> Hydroxypyruvate + NADH + H+ (R01388, EC 1.1.1.26, 1.1.1.81). Catalysed by glyoxylate reductase: J4P68_0020055; glyoxylate/hydroxypyruvate reductase: J4P68_0013255. Alternatively: D-Glycerate + NADP+ <=> Hydroxypyruvate + NADPH + H+ (R01392, EC 1.1.1.79, 1.1.1.81). Catalysed by glyoxylate/hydroxypyruvate reductase: J4P68_0013255.
(9) D-Glycerate => 3-Phospho-D-glycerate. Reaction R01514. No gene is listed for this step.
(10) From the product of step 7: Glycine => Ammonia. Glycine + Tetrahydrofolate + NAD+ <=> 5,10-Methylenetetrahydrofolate + Ammonia + CO2 + NADH + H+ (R01221, EC 1.4.1.27). Catalysed by glycine cleavage system P protein (glycine dehydrogenase): gcvP (J4P68_0005555); dihydrolipoyl dehydrogenase: lpdA (J4P68_0000540), lpdA (J4P68_0018215); glycine cleavage system T protein (aminomethyltransferase): gcvT (J4P68_0005545); glycine cleavage system H protein: gcvH (J4P68_0005550).

Reaction sequence 4 (genes listed for only part of it)
(1) Acetyl-CoA => Acetoacetyl-CoA. 2 Acetyl-CoA <=> CoA + Acetoacetyl-CoA (R00238, EC 2.3.1.9). Catalysed by acetyl-CoA C-acetyltransferase: J4P68_0002850, J4P68_0007705, J4P68_0021065, J4P68_0022980, J4P68_0028860, J4P68_0031840, J4P68_0035815, J4P68_0035890.
(2) Acetoacetyl-CoA => (R)-3-Hydroxybutanoyl-CoA. (R)-3-Hydroxybutanoyl-CoA + NADP+ <=> Acetoacetyl-CoA + NADPH + H+ (R01977, EC 1.1.1.36). Catalysed by acetoacetyl-CoA reductase: phbB (J4P68_0021070), phbB (J4P68_0027615).
(3) (R)-3-Hydroxybutanoyl-CoA => Crotonoyl-CoA. (R)-3-Hydroxybutanoyl-CoA <=> Crotonoyl-CoA + H2O (R03027, EC 4.2.1.55). Catalysed by 3-hydroxybutyryl-CoA dehydratase: J4P68_0032260.
(4) Crotonoyl-CoA => (2S)-Ethylmalonyl-CoA. Reaction R09291. No gene is listed for this step.
(5) (2S)-Ethylmalonyl-CoA <=> (2R)-Ethylmalonyl-CoA (R09979, EC 5.1.99.1). Catalysed by methylmalonyl-CoA/ethylmalonyl-CoA epimerase: mce.
(6) (2R)-Ethylmalonyl-CoA => (2S)-Methylsuccinyl-CoA. Reaction R09292. No gene is listed for this step.
(7) (2S)-Methylsuccinyl-CoA => 2-Methylfumaryl-CoA. Reaction R09293. No gene is listed for this step.
(8) 2-Methylfumaryl-CoA => L-erythro-3-Methylmalyl-CoA. Reaction R05076. No gene is listed for this step.
(9) L-erythro-3-Methylmalyl-CoA => Propanoyl-CoA + Glyoxylate. Reaction R00934. No gene is listed for this step.
(10) Glyoxylate <=> L-Malyl-CoA. Reaction R00473. No gene is listed for this step.
(11) L-Malyl-CoA => (S)-Malate. Reaction R10612. No gene is listed for this step.
(12) From the product of step 9: Propanoyl-CoA => (S)-Methylmalonyl-CoA. Reaction R01859 (J4P68_0002620, J4P68_0002910), as in step 1 of reaction sequence 2.
(13) (S)-Methylmalonyl-CoA => (R)-Methylmalonyl-CoA. Reaction R02765 (mce), as in step 2 of reaction sequence 2.
(14) (R)-Methylmalonyl-CoA => Succinyl-CoA. Reaction R00833 (scpA, J4P68_0032485), as in step 3 of reaction sequence 2.

Further reactions
  Glyoxylate => 2-Hydroxy-3-oxopropanoate. 2 Glyoxylate <=> 2-Hydroxy-3-oxopropanoate + CO2 (R00013, EC 4.1.1.47). Catalysed by tartronate-semialdehyde synthase: gcl (J4P68_0003570).
  Formate <=> CO2. Formate + NAD+ <=> H+ + CO2 + NADH (R00519, EC 1.17.1.9). Catalysed by formate dehydrogenase major subunit: J4P68_0003800, fdhF (J4P68_0007875), fdhF (J4P68_0033060); formate dehydrogenase iron-sulfur subunit: fdh3B (J4P68_0003795), J4P68_0033065; formate dehydrogenase subunit delta: J4P68_0033050; formate dehydrogenase subunit gamma: J4P68_0003790, J4P68_0033070; formate dehydrogenase beta subunit: J4P68_0007880.
  Oxalyl-CoA => Formyl-CoA. Oxalyl-CoA <=> Formyl-CoA + CO2 (R01908, EC 4.1.1.8). Catalysed by oxalyl-CoA decarboxylase: oxc (J4P68_0033195).
  Formyl-CoA => Oxalyl-CoA + Formate. Formyl-CoA + Oxalate <=> Formate + Oxalyl-CoA (R07290, EC 2.8.3.16). Catalysed by formyl-CoA transferase: frc (J4P68_0033190).
  Glycolate <=> Glyoxylate. Glycolate + NADP+ <=> Glyoxylate + NADPH + H+ (R00465, EC 1.1.1.79). Catalysed by glyoxylate/hydroxypyruvate reductase: J4P68_0013255.
  Glycolate => Glyoxylate. Glycolate + Acceptor <=> Glyoxylate + Reduced acceptor (R00476, EC 1.1.99.14). Catalysed by glycolate dehydrogenase FAD-linked subunit: J4P68_0012240; glycolate dehydrogenase FAD-binding subunit: J4P68_0012225; glycolate dehydrogenase iron-sulfur subunit: glcF.
  Glycolate <=> Glyoxylate. Glycolate + NAD+ <=> Glyoxylate + NADH + H+ (R00717, EC 1.1.1.26). Catalysed by glyoxylate reductase: J4P68_0020055.
  L-Glutamate => L-Glutamine. ATP + L-Glutamate + Ammonia <=> ADP + Orthophosphate + L-Glutamine (R00253, EC 6.3.1.2). Catalysed by glutamine synthetase: glnA (J4P68_0001310), J4P68_0015805, J4P68_0036430, J4P68_0037525.
  Hydroxypyruvate <=> 2-Hydroxy-3-oxopropanoate (R01394, EC 5.3.1.22). Catalysed by hydroxypyruvate isomerase: hyi (J4P68_0003565).
  D-Glycerate <=> 2-Hydroxy-3-oxopropanoate. D-Glycerate + NAD+ <=> 2-Hydroxy-3-oxopropanoate + NADH + H+ (R01745, EC 1.1.1.60). Catalysed by 2-hydroxy-3-oxopropionate reductase: J4P68_0003560.
  D-Glycerate <=> 2-Hydroxy-3-oxopropanoate. D-Glycerate + NADP+ <=> 2-Hydroxy-3-oxopropanoate + NADPH + H+ (R01747, EC 1.1.1.60). Catalysed by 2-hydroxy-3-oxopropionate reductase: J4P68_0003560.
  D-Glycerate => 2-Phospho-D-glycerate. D-Glycerate + ATP <=> 2-Phospho-D-glycerate + ADP (R08572, EC 2.7.1.165). Catalysed by glycerate 2-kinase: J4P68_0003600, J4P68_0022570.
  Acetate => Acetyl-CoA. ATP + Acetate + CoA <=> AMP + Diphosphate + Acetyl-CoA (R00235, EC 6.2.1.1). Catalysed by acetyl-CoA synthetase: J4P68_0011575, acs (J4P68_0018955), J4P68_0034715, J4P68_0035955.
  4-Hydroxy-2-oxoglutarate <=> Pyruvate + Glyoxylate (R00470, EC 4.1.3.42). Catalysed by 2-dehydro-3-deoxyphosphogluconate aldolase / (4S)-4-hydroxy-2-oxoglutarate aldolase: eda (J4P68_0035810).
  N-Formylderivatives => Formate. Formamide + H2O <=> Formate + Ammonia (R00524, EC 3.5.1.49). Catalysed by formamidase: J4P68_0033750; formamidase: J4P68_0030580.
  N-Formylderivatives => Formate. 10-Formyltetrahydrofolate + H2O <=> Formate + Tetrahydrofolate (R00944, EC 3.5.1.10). Catalysed by formyltetrahydrofolate deformylase: purU (J4P68_0006625).
  meso-Tartaric acid <=> 2-Hydroxy-3-oxosuccinate. meso-Tartaric acid + NAD+ <=> 2-Hydroxy-3-oxosuccinate + NADH + H+ (R02545, EC 1.1.1.93). Catalysed by tartrate dehydrogenase/decarboxylase / D-malate dehydrogenase: J4P68_0013135, J4P68_0031750.
  (R,R)-Tartaric acid <=> 2-Hydroxy-3-oxosuccinate. (R,R)-Tartaric acid + NAD+ <=> 2-Hydroxy-3-oxosuccinate + NADH + H+ (R06180, EC 1.1.1.93). Catalysed by tartrate dehydrogenase/decarboxylase / D-malate dehydrogenase: J4P68_0013135, J4P68_0031750.

Name of this pathway: Glyoxylate and dicarboxylate metabolism - Bradyrhizobium quebecense
KEGG pathway bqb00630
Class: Metabolism > Carbohydrate metabolism

Modules complete in this genome
  Glyoxylate cycle (M00012)
  Propanoyl-CoA metabolism, propanoyl-CoA => succinyl-CoA (M00741)
  Glycine cleavage system (M00621)
